Organism: [Borrelia] chilensis. Proteins placed by automatic annotation (unreviewed entries).

Other members. Genes: OY14_02915 (A0A0A7UVR8), OY14_01835 (A0A0A7V1U7)

Pathway: L-methionine biosynthesis via salvage pathway (amino-acid biosynthesis) in [Borrelia] chilensis.
